Molybdopterin biosynthesis in Pseudomonas simiae

Class: Cofactor biosynthesis. Proteins placed by automatic annotation (unreviewed entries).

Member: molybdopterin synthase (EC 2.8.1.12). Genes: PS417_04875 (A0A1N7U7C6)
  2 [molybdopterin-synthase sulfur-carrier protein]-C-terminal-Gly-aminoethanethioate + cyclic pyranopterin phosphate + H2O = molybdopterin + 2 [molybdopterin-synthase sulfur-carrier protein]-C-terminal Gly-Gly + 2 H(+) [RHEA:26333]
Member: molybdopterin molybdotransferase (EC 2.10.1.1). Genes: PS417_15760 (A0A1N7U4Q0), PS417_08675 (A0A1N7UF93)
  adenylyl-molybdopterin + molybdate = Mo-molybdopterin + AMP + H(+) [RHEA:35047]
Member: GTP 3',8-cyclase (EC 4.1.99.22). Genes: moaA (PS417_15695, U1TE75)
  GTP + AH2 + S-adenosyl-L-methionine = (8S)-3',8-cyclo-7,8-dihydroguanosine 5'-triphosphate + 5'-deoxyadenosine + L-methionine + A + H(+) [RHEA:49576]
Member: cyclic pyranopterin monophosphate synthase (EC 4.6.1.17). Genes: moaC (PS417_04865, A0A1N7UGC7)
  (8S)-3',8-cyclo-7,8-dihydroguanosine 5'-triphosphate = cyclic pyranopterin phosphate + diphosphate [RHEA:49580]
Other members. Genes: PS417_08670 (A0A1N7U1K8), PS417_15765 (A0A1N7UJ45)
